Phosphatidylethanolamine biosynthesis in Gossypium mustelinum

Class: Phospholipid metabolism. Proteins placed by automatic annotation (unreviewed entries).

Sub-pathway: phosphatidylethanolamine from CDP-diacylglycerol
Step 1 of 2: CDP-diacylglycerol--serine O-phosphatidyltransferase (EC 2.7.8.8). Genes: E1A91_D12G164600v1 (A0A5D2SEI6), E1A91_D09G005500v1 (A0A5D2TDG5), E1A91_A12G153600v1 (A0A5D2WU31), E1A91_A09G005200v1 (A0A5D2XSG7)
  a CDP-1,2-diacyl-sn-glycerol + L-serine = a 1,2-diacyl-sn-glycero-3-phospho-L-serine + CMP + H(+) [RHEA:16913]
Step 2 of 2: phosphatidylserine decarboxylase (EC 4.1.1.65). Genes: PSD2 (E1A91_D12G014900v1, A0A5D2SA93), E1A91_D03G184200v1 (A0A5D2VPU2), PSD2 (E1A91_A12G014700v1, A0A5D2WNF6), E1A91_A03G016200v1 (A0A5D2ZT47)
  a 1,2-diacyl-sn-glycero-3-phospho-L-serine + H(+) = a 1,2-diacyl-sn-glycero-3-phosphoethanolamine + CO2 [RHEA:20828]

Sub-pathway: phosphatidylethanolamine from ethanolamine
Step 2 of 3: ethanolamine-phosphate cytidylyltransferase (EC 2.7.7.14). Genes: E1A91_D02G001400v1 (A0A5D2VPY6), E1A91_A02G000600v1 (A0A5D3A500)
  phosphoethanolamine + CTP + H(+) = CDP-ethanolamine + diphosphate [RHEA:24592]

Not placed at a step:
Other members. Genes: E1A91_D13G249000v1 (A0A5D2S5L3), E1A91_D08G098500v1 (A0A5D2TTJ9), E1A91_A13G240400v1 (A0A5D2WLV7), E1A91_A08G093600v1 (A0A5D2Y7E3), E1A91_A03G016200v1 (A0A5D2ZTF6)
